A KEGG organism pathway
Organism: Salegentibacter mishustinae (Prokaryotes > Bacteria > Bacteroidota > Salegentibacter)
Projected from a reference pathway through KEGG orthologs, so not all of it need apply to this organism.

Reaction sequence 1 (genes listed for only part of it):
1. L-Methionine => S-Adenosyl-L-methionine. Orthophosphate + Diphosphate + S-Adenosyl-L-methionine <=> ATP + L-Methionine + H2O (R00177, EC 2.5.1.6). Catalysed by S-adenosylmethionine synthetase: metK (LDL76_08290).
2. S-Adenosyl-L-methionine => S-Adenosyl-L-homocysteine. Reaction R04858. No gene is listed for this step.
3. S-Adenosyl-L-homocysteine => L-Homocysteine. S-Adenosyl-L-homocysteine + H2O <=> Adenosine + L-Homocysteine (R00192, EC 3.13.2.1). Catalysed by adenosylhomocysteinase: ahcY (LDL76_03825).
4. L-Serine + L-Homocysteine => L-Cystathionine. L-Serine + L-Homocysteine <=> L-Cystathionine + H2O (R01290, EC 4.2.1.22). Catalysed by cystathionine beta-synthase: LDL76_01630, LDL76_15090.

Reaction sequence 2 (genes listed for only part of it):
1. Tetrahydrofolate <=> 5,10-Methylenetetrahydrofolate. 5,10-Methylenetetrahydrofolate + Glycine + H2O <=> Tetrahydrofolate + L-Serine (R00945, EC 2.1.2.1). Catalysed by glycine hydroxymethyltransferase: LDL76_10905.
2. 5,10-Methylenetetrahydrofolate <=> 5,10-Methenyltetrahydrofolate. 5,10-Methylenetetrahydrofolate + NADP+ <=> 5,10-Methenyltetrahydrofolate + NADPH (R01220, EC 1.5.1.5). Catalysed by methylenetetrahydrofolate dehydrogenase (NADP+) / methenyltetrahydrofolate cyclohydrolase: LDL76_02355.
3. 5,10-Methenyltetrahydrofolate <=> 10-Formyltetrahydrofolate. 5,10-Methenyltetrahydrofolate + H2O <=> 10-Formyltetrahydrofolate + H+ (R01655, EC 3.5.4.9). Catalysed by methylenetetrahydrofolate dehydrogenase (NADP+) / methenyltetrahydrofolate cyclohydrolase: LDL76_02355.
4. 10-Formyltetrahydrofolate <=> Tetrahydrofolate. Reaction R00943. No gene is listed for this step.

Further reactions:
* 5-Methyltetrahydrofolate <=> Tetrahydrofolate. 5-Methyltetrahydrofolate + L-Homocysteine <=> Tetrahydrofolate + L-Methionine (R00946, EC 2.1.1.13). Catalysed by 5-methyltetrahydrofolate--homocysteine methyltransferase: LDL76_08365, LDL76_08370.
* Tetrahydrofolate <=> 5,10-Methylenetetrahydrofolate. [Protein]-S8-aminomethyldihydrolipoyllysine + Tetrahydrofolate <=> Dihydrolipoylprotein + 5,10-Methylenetetrahydrofolate + Ammonia (R04125, EC 2.1.2.10). Catalysed by glycine cleavage system T protein (aminomethyltransferase): gcvT (LDL76_15425).
* 5,10-Methylenetetrahydrofolate <=> Dihydrofolate. dUMP + 5,10-Methylenetetrahydrofolate <=> Dihydrofolate + dTMP (R02101, EC 2.1.1.45). Catalysed by thymidylate synthase: LDL76_08155.
* Dihydrofolate <=> Tetrahydrofolate. Tetrahydrofolate + NAD+ <=> Dihydrofolate + NADH + H+ (R00936, EC 1.5.1.3). Catalysed by dihydrofolate reductase: LDL76_08120.
* Dihydrofolate <=> Tetrahydrofolate. Tetrahydrofolate + NADP+ <=> Dihydrofolate + NADPH + H+ (R00939, EC 1.5.1.3). Catalysed by dihydrofolate reductase: LDL76_08120.
* 5,10-Methylenetetrahydrofolate => 5-Methyltetrahydrofolate. 5-Methyltetrahydrofolate + NAD+ <=> 5,10-Methylenetetrahydrofolate + NADH + H+ (R07168, EC 1.5.1.54). Catalysed by methylenetetrahydrofolate reductase (NADH): metF (LDL76_08375).
* 5,10-Methenyltetrahydrofolate => Folinic acid. Folinic acid <=> 5,10-Methenyltetrahydrofolate + H2O (R02300, EC 2.1.2.10). Catalysed by glycine cleavage system T protein (aminomethyltransferase): gcvT.
* Folinic acid => 5,10-Methenyltetrahydrofolate. ATP + Folinic acid + H+ <=> ADP + Orthophosphate + 5,10-Methenyltetrahydrofolate (R02301, EC 6.3.3.2). Catalysed by 5-formyltetrahydrofolate cyclo-ligase: LDL76_06150.
* 5,10-Methenyltetrahydrofolate => Tetrahydrofolate. 5'-Phosphoribosylglycinamide + 5,10-Methenyltetrahydrofolate + H2O <=> 5'-Phosphoribosyl-N-formylglycinamide + Tetrahydrofolate (R04326, EC 2.1.2.2). Catalysed by phosphoribosylglycinamide formyltransferase 1: purN (LDL76_04830).
* 10-Formyltetrahydrofolate <=> Tetrahydrofolate. 10-Formyltetrahydrofolate + 5'-Phosphoribosylglycinamide <=> Tetrahydrofolate + 5'-Phosphoribosyl-N-formylglycinamide (R04325, EC 2.1.2.2). Catalysed by phosphoribosylglycinamide formyltransferase 1: purN.
* 10-Formyltetrahydrofolate <=> Tetrahydrofolate. 10-Formyltetrahydrofolate + 1-(5'-Phosphoribosyl)-5-amino-4-imidazolecarboxamide <=> Tetrahydrofolate + 1-(5'-Phosphoribosyl)-5-formamido-4-imidazolecarboxamide (R04560, EC 2.1.2.3). Catalysed by phosphoribosylaminoimidazolecarboxamide formyltransferase / IMP cyclohydrolase: purH (LDL76_07240).
* Folate => Tetrahydrofolate. Tetrahydrofolate + 2 NAD+ <=> Folate + 2 NADH + 2 H+ (R00937, EC 1.5.1.3). Catalysed by dihydrofolate reductase: LDL76_08120.
* Folate => Tetrahydrofolate. Tetrahydrofolate + 2 NADP+ <=> Folate + 2 NADPH + 2 H+ (R00940, EC 1.5.1.3). Catalysed by dihydrofolate reductase: LDL76_08120.
* Folate <=> Dihydrofolate. Dihydrofolate + NAD+ <=> Folate + NADH + H+ (R02235, EC 1.5.1.3). Catalysed by dihydrofolate reductase: LDL76_08120.
* Folate <=> Dihydrofolate. Dihydrofolate + NADP+ <=> Folate + NADPH + H+ (R02236, EC 1.5.1.3). Catalysed by dihydrofolate reductase: LDL76_08120.

Other genes on the map:
* gcvP (LDL76_02725): aminomethyl-transferring glycine dehydrogenase [K00281; EC 1.4.4.2]
* lpdA (LDL76_04500): dihydrolipoyl dehydrogenase [K00382; EC 1.8.1.4]
* lpdA (LDL76_07675): dihydrolipoyl dehydrogenase [K00382; EC 1.8.1.4]
* lpdA (LDL76_11535): dihydrolipoyl dehydrogenase [K00382; EC 1.8.1.4]
* lpdA (LDL76_11870): dihydrolipoyl dehydrogenase [K00382; EC 1.8.1.4]
* gcvH (LDL76_02910): glycine cleavage system protein GcvH [K02437]
* gcvH (LDL76_03575): glycine cleavage system protein GcvH [K02437]

Name of this pathway: One carbon pool by folate - Salegentibacter mishustinae
KEGG pathway smis00670
Class: Metabolism > Metabolism of cofactors and vitamins

Modules complete in this genome:
* Glycine cleavage system (M00621)
